Transport, Inner Membrane in Izhakiella capsodis N6PO6 (part 2 of 2)
Subsystem of EMBL GEMs Izhakiella capsodis N6PO6, a genome-scale metabolic model of Izhakiella capsodis N6PO6. It holds 232 reactions and 121 genes.
The model file names no subsystems; reactions are grouped by the subsystem or pathway that their identifiers have in BiGG, VMH, KEGG or MetaCyc, so a group may be only a fragment of its pathway.

127. Lipoate transport via proton symport (periplasm)
   H+ [periplasm] + Lipoate [periplasm] => H+ [cytosol] + Lipoate [cytosol]

128. L-lactate reversible transport via proton symport (periplasm)
   H+ [periplasm] + L-Lactate [periplasm] <=> H+ [cytosol] + L-Lactate [cytosol]
   Genes: WP_092876921.1

129. L-Lyxose transport via proton symport (periplasm)
   H+ [periplasm] + L-Lyxose [periplasm] => H+ [cytosol] + L-Lyxose [cytosol]
   Genes: WP_092876473.1

130. D-Malate transport via proton symport (2 H) (periplasm)
   2 H+ [periplasm] + D-Malate [periplasm] => 2 H+ [cytosol] + D-Malate [cytosol]
   Genes: WP_092878745.1

131. Malate transport via proton symport (2 H) (periplasm)
   2 H+ [periplasm] + L-Malate [periplasm] => 2 H+ [cytosol] + L-Malate [cytosol]
   Genes: WP_092878745.1

132. Maltohexaose transport via ABC system (periplasm)
   ATP [cytosol] + H2O [cytosol] + Maltohexaose [periplasm] => ADP [cytosol] + H+ [cytosol] + Maltohexaose [cytosol] + Phosphate [cytosol]

133. Maltopentaose transport via ABC system (periplasm)
   ATP [cytosol] + H2O [cytosol] + Maltopentaose [periplasm] => ADP [cytosol] + H+ [cytosol] + Maltopentaose [cytosol] + Phosphate [cytosol]

134. Maltose transport via PEP:Pyr PTS (periplasm)
   Phosphoenolpyruvate [cytosol] + Maltose [periplasm] => Maltose 6'-phosphate [cytosol] + Pyruvate [cytosol]
   Genes: WP_092876101.1 and WP_092876105.1

135. Maltotriose transport via ABC system (periplasm), EC 3.6.3
   ATP [cytosol] + H2O [cytosol] + Maltotriose [periplasm] => ADP [cytosol] + H+ [cytosol] + Maltotriose [cytosol] + Phosphate [cytosol]

136. Maltotetraose transport via ABC system (periplasm), EC 3.6.3
   ATP [cytosol] + H2O [cytosol] + Maltotetraose [periplasm] => ADP [cytosol] + H+ [cytosol] + Maltotetraose [cytosol] + Phosphate [cytosol]

137. Mannose-6-phosphate transport via phosphate antiport (periplasm)
   2 Phosphate [cytosol] + D-Mannose 6-phosphate [periplasm] => D-Mannose 6-phosphate [cytosol] + 2 Phosphate [periplasm]

138. 2-O-alpha-mannosyl-D-glycerate transport via PEP:Pyr PTS (periplasm)
   Phosphoenolpyruvate [cytosol] + 2(alpha-D-Mannosyl)-D-glycerate [periplasm] => 2(alpha-D-Mannosyl-6-phosphate)-D-glycerate [cytosol] + Pyruvate [cytosol]
   Genes: WP_092876103.1 and WP_092876105.1 and WP_092877138.1

139. D-mannose transport via PEP:Pyr PTS (periplasm)
   Phosphoenolpyruvate [cytosol] + D-Mannose [periplasm] => D-Mannose 6-phosphate [cytosol] + Pyruvate [cytosol]
   Genes: (WP_092876105.1 and WP_092878476.1 and WP_092878478.1 and WP_092878480.1) or (WP_092876103.1 and WP_092876105.1 and WP_092878476.1 and WP_092878478.1 and WP_092878480.1)

140. Methanol reversible transport via diffusion (periplasm)
   Methanol [periplasm] <=> Methanol [cytosol]
   Genes: none (spontaneous)

141. L-methionine transport via ABC system (periplasm)
   ATP [cytosol] + H2O [cytosol] + L-Methionine [periplasm] => ADP [cytosol] + H+ [cytosol] + L-Methionine [cytosol] + Phosphate [cytosol]
   Genes: (WP_092876198.1 and WP_092876200.1) or (WP_092876198.1 and WP_092876200.1 and WP_092876202.1)

142. L-methionine S-oxide transport via ABC system (periplasm)
   ATP [cytosol] + H2O [cytosol] + L-Methionine Sulfoxide [periplasm] => ADP [cytosol] + H+ [cytosol] + L-Methionine Sulfoxide [cytosol] + Phosphate [cytosol]

143. Mannitol transport via PEP:Pyr PTS (periplasm)
   Phosphoenolpyruvate [cytosol] + D-Mannitol [periplasm] => D-Mannitol 1-phosphate [cytosol] + Pyruvate [cytosol]
   Genes: (WP_092876105.1 and WP_092879464.1) or (WP_092876103.1 and WP_092876105.1 and WP_092879464.1)

144. Manganese (Mn+2) transport in via proton symport (periplasm)
   H+ [periplasm] + Mn2+ [periplasm] => H+ [cytosol] + Mn2+ [cytosol]
   Genes: WP_092876125.1

145. Nitrogen exchange, diffusion (periplasm)
   Nitrogen [periplasm] <=> Nitrogen [cytosol]

146. Nicotinic acid uptake (periplasm)
   Nicotinate [periplasm] => Nicotinate [cytosol]

147. NMN permease (periplasm)
   NMN [periplasm] => NMN [cytosol]
   Genes: WP_092873642.1

148. Oxaloacetate transport via proton symport 2 H  periplasm
   2 H+ [periplasm] + Oxaloacetate [periplasm] => 2 H+ [cytosol] + Oxaloacetate [cytosol]
   Genes: WP_092873802.1 or WP_092878745.1

149. Ornithine transport via ABC system (periplasm), EC 3.6.3.21
   ATP [cytosol] + H2O [cytosol] + Ornithine [periplasm] => ADP [cytosol] + H+ [cytosol] + Ornithine [cytosol] + Phosphate [cytosol]
   Genes: (WP_092877409.1 and WP_092877411.1 and WP_092877413.1 and WP_092877415.1) or (WP_092877411.1 and WP_092877413.1 and WP_092877415.1 and WP_092877595.1)

150. Orotate transport via proton symport (2 H) (periplasm)
   2 H+ [periplasm] + Orotate [periplasm] => 2 H+ [cytosol] + Orotate [cytosol]
   Genes: WP_092878745.1

151. Phosphatidate transport via ABC system (n-C12:0, periplasm)
   ATP [cytosol] + H2O [cytosol] + 1,2-didodecanoyl-sn-glycerol 3-phosphate [cytosol] => ADP [cytosol] + H+ [cytosol] + Phosphate [cytosol] + 1,2-didodecanoyl-sn-glycerol 3-phosphate [periplasm]
   Genes: WP_092875146.1 or WP_092878080.1

152. Phosphatidate transport via ABC system (n-C14:0, periplasm)
   ATP [cytosol] + H2O [cytosol] + 1,2-ditetradecanoyl-sn-glycerol 3-phosphate [cytosol] => ADP [cytosol] + H+ [cytosol] + Phosphate [cytosol] + 1,2-ditetradecanoyl-sn-glycerol 3-phosphate [periplasm]
   Genes: WP_092875146.1 or WP_092878080.1

153. Phosphatidate transport via ABC system (n-C14:1, periplasm)
   ATP [cytosol] + H2O [cytosol] + 1,2-ditetradec-7-enoyl-sn-glycerol 3-phosphate [cytosol] => ADP [cytosol] + H+ [cytosol] + Phosphate [cytosol] + 1,2-ditetradec-7-enoyl-sn-glycerol 3-phosphate [periplasm]
   Genes: WP_092875146.1 or WP_092878080.1

154. Phosphatidate transport via ABC system (n-C16:0, periplasm)
   ATP [cytosol] + H2O [cytosol] + 1,2-dihexadecanoyl-sn-glycerol 3-phosphate [cytosol] => ADP [cytosol] + H+ [cytosol] + Phosphate [cytosol] + 1,2-dihexadecanoyl-sn-glycerol 3-phosphate [periplasm]
   Genes: WP_092875146.1 or WP_092878080.1

155. Phosphatidate transport via ABC system (n-C16:1, periplasm)
   ATP [cytosol] + H2O [cytosol] + 1,2-dihexadec-9-enoyl-sn-glycerol 3-phosphate [cytosol] => ADP [cytosol] + H+ [cytosol] + Phosphate [cytosol] + 1,2-dihexadec-9-enoyl-sn-glycerol 3-phosphate [periplasm]
   Genes: WP_092875146.1 or WP_092878080.1

156. Phosphatidate transport via ABC system (n-C18:0, periplasm)
   ATP [cytosol] + H2O [cytosol] + 1,2-dioctadecanoyl-sn-glycerol 3-phosphate [cytosol] => ADP [cytosol] + H+ [cytosol] + Phosphate [cytosol] + 1,2-dioctadecanoyl-sn-glycerol 3-phosphate [periplasm]
   Genes: WP_092875146.1 or WP_092878080.1

157. Phosphatidate transport via ABC system (n-C18:1, periplasm)
   ATP [cytosol] + H2O [cytosol] + 1,2-dioctadec-11-enoyl-sn-glycerol 3-phosphate [cytosol] => ADP [cytosol] + H+ [cytosol] + Phosphate [cytosol] + 1,2-dioctadec-11-enoyl-sn-glycerol 3-phosphate [periplasm]
   Genes: WP_092875146.1 or WP_092878080.1

158. Phenylacetic acid transport via sodium symport MSF
   Sodium [periplasm] + Phenylacetic acid [periplasm] <=> Sodium [cytosol] + Phenylacetic acid [cytosol]
   Genes: WP_092878981.1

159. Phosphatidylethanolamine transport via ABC system (n-C12:0, periplasm)
   ATP [cytosol] + H2O [cytosol] + Phosphatidylethanolamine (didodecanoyl, n-C12:0) [cytosol] => ADP [cytosol] + H+ [cytosol] + Phosphate [cytosol] + Phosphatidylethanolamine (didodecanoyl, n-C12:0) [periplasm]
   Genes: WP_092875146.1 or WP_092877826.1 or WP_092878080.1

160. Phosphatidylethanolamine transport via ABC system (n-C14:0, periplasm)
   ATP [cytosol] + H2O [cytosol] + Phosphatidylethanolamine (ditetradecanoyl, n-C14:0) [cytosol] => ADP [cytosol] + H+ [cytosol] + Phosphate [cytosol] + Phosphatidylethanolamine (ditetradecanoyl, n-C14:0) [periplasm]
   Genes: WP_092875146.1 or WP_092878080.1

161. Phosphatidylethanolamine transport via ABC system (n-C14:1, periplasm)
   ATP [cytosol] + H2O [cytosol] + Phosphatidylethanolamine (ditetradec-7-enoyl, n-C14:1) [cytosol] => ADP [cytosol] + H+ [cytosol] + Phosphate [cytosol] + Phosphatidylethanolamine (ditetradec-7-enoyl, n-C14:1) [periplasm]
   Genes: WP_092875146.1 or WP_092878080.1

162. Phosphatidylethanolamine transport via ABC system (n-C16:0, periplasm)
   ATP [cytosol] + H2O [cytosol] + Phosphatidylethanolamine (dihexadecanoyl, n-C16:0) [cytosol] => ADP [cytosol] + H+ [cytosol] + Phosphate [cytosol] + Phosphatidylethanolamine (dihexadecanoyl, n-C16:0) [periplasm]
   Genes: WP_092875146.1 or WP_092877826.1 or WP_092878080.1

163. Phosphatidylethanolamine transport via ABC system (n-C16:1, periplasm)
   ATP [cytosol] + H2O [cytosol] + Phosphatidylethanolamine (dihexadec-9enoyl, n-C16:1) [cytosol] => ADP [cytosol] + H+ [cytosol] + Phosphate [cytosol] + Phosphatidylethanolamine (dihexadec-9enoyl, n-C16:1) [periplasm]
   Genes: WP_092875146.1 or WP_092877826.1 or WP_092878080.1

164. Phosphatidylethanolamine transport via ABC system (n-C18:0, periplasm)
   ATP [cytosol] + H2O [cytosol] + Phosphatidylethanolamine (dioctadecanoyl, n-C18:0) [cytosol] => ADP [cytosol] + H+ [cytosol] + Phosphate [cytosol] + Phosphatidylethanolamine (dioctadecanoyl, n-C18:0) [periplasm]
   Genes: WP_092875146.1 or WP_092877826.1 or WP_092878080.1

165. Phosphatidylethanolamine transport via ABC system (n-C18:1, periplasm)
   ATP [cytosol] + H2O [cytosol] + Phosphatidylethanolamine (dioctadec-11-enoyl, n-C18:1) [cytosol] => ADP [cytosol] + H+ [cytosol] + Phosphate [cytosol] + Phosphatidylethanolamine (dioctadec-11-enoyl, n-C18:1) [periplasm]
   Genes: WP_092875146.1 or WP_092877826.1 or WP_092878080.1

166. Phosphatidylglycerol transport via ABC system (n-C12:0, periplasm)
   ATP [cytosol] + H2O [cytosol] + Phosphatidylglycerol (didodecanoyl, n-C12:0) [cytosol] => ADP [cytosol] + H+ [cytosol] + Phosphate [cytosol] + Phosphatidylglycerol (didodecanoyl, n-C12:0) [periplasm]
   Genes: WP_092875146.1 or WP_092878080.1

167. Phosphatidylglycerol transport via ABC system (n-C14:0, periplasm)
   ATP [cytosol] + H2O [cytosol] + Phosphatidylglycerol (ditetradecanoyl, n-C14:0) [cytosol] => ADP [cytosol] + H+ [cytosol] + Phosphate [cytosol] + Phosphatidylglycerol (ditetradecanoyl, n-C14:0) [periplasm]
   Genes: WP_092875146.1 or WP_092878080.1

168. Phosphatidylglycerol transport via ABC system (n-C14:1, periplasm)
   ATP [cytosol] + H2O [cytosol] + Phosphatidylglycerol (ditetradec-7-enoyl, n-C14:1) [cytosol] => ADP [cytosol] + H+ [cytosol] + Phosphate [cytosol] + Phosphatidylglycerol (ditetradec-7-enoyl, n-C14:1) [periplasm]
   Genes: WP_092875146.1 or WP_092878080.1

169. Phosphatidylglycerol transport via ABC system (n-C16:0, periplasm)
   ATP [cytosol] + H2O [cytosol] + Phosphatidylglycerol (dihexadecanoyl, n-C16:0) [cytosol] => ADP [cytosol] + H+ [cytosol] + Phosphate [cytosol] + Phosphatidylglycerol (dihexadecanoyl, n-C16:0) [periplasm]
   Genes: WP_092875146.1 or WP_092878080.1

170. Phosphatidylglycerol transport via ABC system (n-C16:1, periplasm)
   ATP [cytosol] + H2O [cytosol] + Phosphatidylglycerol (dihexadec-9-enoyl, n-C16:1) [cytosol] => ADP [cytosol] + H+ [cytosol] + Phosphate [cytosol] + Phosphatidylglycerol (dihexadec-9-enoyl, n-C16:1) [periplasm]
   Genes: WP_092875146.1 or WP_092878080.1

171. Phosphatidylglycerol transport via ABC system (n-C18:0, periplasm)
   ATP [cytosol] + H2O [cytosol] + Phosphatidylglycerol (dioctadecanoyl, n-C18:0) [cytosol] => ADP [cytosol] + H+ [cytosol] + Phosphate [cytosol] + Phosphatidylglycerol (dioctadecanoyl, n-C18:0) [periplasm]
   Genes: WP_092875146.1 or WP_092878080.1

172. Phosphatidylglycerol transport via ABC system (n-C18:1, periplasm)
   ATP [cytosol] + H2O [cytosol] + Phosphatidylglycerol (dioctadec-11-enoyl, n-C18:1) [cytosol] => ADP [cytosol] + H+ [cytosol] + Phosphate [cytosol] + Phosphatidylglycerol (dioctadec-11-enoyl, n-C18:1) [periplasm]
   Genes: WP_092875146.1 or WP_092878080.1

173. Phosphatidylglycerophosphate transport via ABC system (n-C12:0, periplasm)
   ATP [cytosol] + H2O [cytosol] + Phosphatidylglycerophosphate (didodecanoyl, n-C12:0) [cytosol] => ADP [cytosol] + H+ [cytosol] + Phosphate [cytosol] + Phosphatidylglycerophosphate (didodecanoyl, n-C12:0) [periplasm]
   Genes: WP_092875146.1 or WP_092877826.1 or WP_092878080.1

174. Phosphatidylglycerophosphate transport via ABC system (n-C14:0, periplasm)
   ATP [cytosol] + H2O [cytosol] + Phosphatidylglycerophosphate (ditetradecanoyl, n-C14:0) [cytosol] => ADP [cytosol] + H+ [cytosol] + Phosphate [cytosol] + Phosphatidylglycerophosphate (ditetradecanoyl, n-C14:0) [periplasm]
   Genes: WP_092875146.1 or WP_092878080.1

175. Phosphatidylglycerophosphate transport via ABC system (n-C14:1, periplasm)
   ATP [cytosol] + H2O [cytosol] + Phosphatidylglycerophosphate (ditetradec-7-enoyl, n-C14:1) [cytosol] => ADP [cytosol] + H+ [cytosol] + Phosphate [cytosol] + Phosphatidylglycerophosphate (ditetradec-7-enoyl, n-C14:1) [periplasm]
   Genes: WP_092875146.1 or WP_092878080.1

176. Phosphatidylglycerophosphate transport via ABC system (n-C16:0, periplasm)
   ATP [cytosol] + H2O [cytosol] + Phosphatidylglycerophosphate (dihexadecanoyl, n-C16:0) [cytosol] => ADP [cytosol] + H+ [cytosol] + Phosphate [cytosol] + Phosphatidylglycerophosphate (dihexadecanoyl, n-C16:0) [periplasm]
   Genes: WP_092875146.1 or WP_092877826.1 or WP_092878080.1

177. Phosphatidylglycerophosphate transport via ABC system (n-C16:1, periplasm)
   ATP [cytosol] + H2O [cytosol] + Phosphatidylglycerophosphate (dihexadec-9-enoyl, n-C16:1) [cytosol] => ADP [cytosol] + H+ [cytosol] + Phosphate [cytosol] + Phosphatidylglycerophosphate (dihexadec-9-enoyl, n-C16:1) [periplasm]
   Genes: WP_092875146.1 or WP_092877826.1 or WP_092878080.1

178. Phosphatidylglycerophosphate transport via ABC system (n-C18:0, periplasm)
   ATP [cytosol] + H2O [cytosol] + Phosphatidylglycerophosphate (dioctadecanoyl, n-C18:0) [cytosol] => ADP [cytosol] + H+ [cytosol] + Phosphate [cytosol] + Phosphatidylglycerophosphate (dioctadecanoyl, n-C18:0) [periplasm]
   Genes: WP_092875146.1 or WP_092877826.1 or WP_092878080.1

179. Phosphatidylglycerophosphate transport via ABC system (n-C18:1, periplasm)
   ATP [cytosol] + H2O [cytosol] + Phosphatidylglycerophosphate (dioctadec-11-enoyl, n-C18:1) [cytosol] => ADP [cytosol] + H+ [cytosol] + Phosphate [cytosol] + Phosphatidylglycerophosphate (dioctadec-11-enoyl, n-C18:1) [periplasm]
   Genes: WP_092875146.1 or WP_092877826.1 or WP_092878080.1

180. L-phenylalanine reversible transport via proton symport (periplasm)
   H+ [periplasm] + L-Phenylalanine [periplasm] <=> H+ [cytosol] + L-Phenylalanine [cytosol]
   Genes: WP_092873749.1 or WP_092875197.1 or WP_092876349.1

181. Pantothenate sodium symporter (periplasm)
   Sodium [periplasm] + (R)-Pantothenate [periplasm] => Sodium [cytosol] + (R)-Pantothenate [cytosol]
   Genes: WP_092877217.1

182. Propanal transport via channel (periplasm)
   Propanal [cytosol] <=> Propanal [periplasm]

183. Na+/Propionate symporter (periplasm)
   Sodium [periplasm] + Propionate (n-C3:0) [periplasm] => Sodium [cytosol] + Propionate (n-C3:0) [cytosol]
   Genes: WP_092879404.1

184. 3-phenylpropionate transport via proton symport, reversible (periplasm)
   H+ [periplasm] + Phenylpropanoate [periplasm] <=> H+ [cytosol] + Phenylpropanoate [cytosol]

185. L-proline transport via ABC system (periplasm)
   ATP [cytosol] + H2O [cytosol] + L-Proline [periplasm] => ADP [cytosol] + H+ [cytosol] + Phosphate [cytosol] + L-Proline [cytosol]
   Genes: WP_092873503.1 and WP_092873505.1 and WP_092873507.1

186. L-proline reversible transport via proton symport (periplasm)
   H+ [periplasm] + L-Proline [periplasm] <=> H+ [cytosol] + L-Proline [cytosol]
   Genes: WP_092877910.1 or WP_092878109.1

187. L-Prolinylglycine (Pro-Gly) transport via ABC system (periplasm)
   ATP [cytosol] + H2O [cytosol] + L-Prolinylglycine [periplasm] => ADP [cytosol] + H+ [cytosol] + Phosphate [cytosol] + L-Prolinylglycine [cytosol]

188. Na+/Proline-L symporter (periplasm)
   Sodium [periplasm] + L-Proline [periplasm] => Sodium [cytosol] + L-Proline [cytosol]
   Genes: WP_092879404.1

189. Putrescine transport in via proton symport
   H+ [periplasm] + Putrescine [periplasm] => H+ [cytosol] + Putrescine [cytosol]
   Genes: WP_092877619.1

190. Pyridoxamine import
   Pyridoxamine [periplasm] => Pyridoxamine [cytosol]

191. D-ribose transport via ABC system (periplasm), EC 3.6.3.17
   ATP [cytosol] + H2O [cytosol] + D-Ribose [periplasm] => ADP [cytosol] + H+ [cytosol] + Phosphate [cytosol] + D-Ribose [cytosol]
   Genes: WP_092878847.1 and WP_092878849.1 and WP_092878851.1 and WP_092878853.1

192. L-rhamnose transport via proton symport (periplasm)
   H+ [periplasm] + L-Rhamnose [periplasm] => H+ [cytosol] + L-Rhamnose [cytosol]
   Genes: WP_092876473.1

193. Salmochelin S4 transport via ABC system periplasm
   ATP [cytosol] + H2O [cytosol] + Salmochelin-S4 [cytosol] => ADP [cytosol] + H+ [cytosol] + Phosphate [cytosol] + Salmochelin-S4 [periplasm]

194. L-serine reversible transport via proton symport (periplasm)
   H+ [periplasm] + L-Serine [periplasm] <=> H+ [cytosol] + L-Serine [cytosol]
   Genes: WP_092879112.1

195. L-serine via sodium symport (periplasm)
   Sodium [periplasm] + L-Serine [periplasm] => Sodium [cytosol] + L-Serine [cytosol]
   Genes: WP_092876861.1

196. Shikimate transport in via proton symport (periplasm)
   H+ [periplasm] + Shikimate [periplasm] => H+ [cytosol] + Shikimate [cytosol]
   Genes: WP_092876582.1

197. Spermidine transport out via proton antiport (periplasm)
   Spermidine [cytosol] + H+ [periplasm] => H+ [cytosol] + Spermidine [periplasm]

198. D-tartrate transport via proton symport (3 H) (periplasm)
   3 H+ [periplasm] + D-tartrate [periplasm] => 3 H+ [cytosol] + D-tartrate [cytosol]

199. Taurine transport via ABC system (periplasm), EC 3.6.3.36
   ATP [cytosol] + H2O [cytosol] + Taurine [periplasm] => ADP [cytosol] + H+ [cytosol] + Phosphate [cytosol] + Taurine [cytosol]

200. Thiamine transport via ABC system (periplasm)
   ATP [cytosol] + H2O [cytosol] + Thiamin [periplasm] => ADP [cytosol] + H+ [cytosol] + Phosphate [cytosol] + Thiamin [cytosol]
   Genes: WP_092876431.1 and WP_092876433.1 and WP_092876435.1

201. Thymidine transport in via proton symport (periplasm)
   H+ [periplasm] + Thymidine [periplasm] <=> H+ [cytosol] + Thymidine [cytosol]
   Genes: WP_092876186.1

202. Thymine transport out via proton antiport (periplasm)
   Thymine [cytosol] + H+ [periplasm] => H+ [cytosol] + Thymine [periplasm]

203. Trehalose transport via PEP:Pyr PTS (periplasm), EC 2.7.1.69
   Phosphoenolpyruvate [cytosol] + Trehalose [periplasm] => Pyruvate [cytosol] + Alpha,alpha'-Trehalose 6-phosphate [cytosol]
   Genes: (WP_092876101.1 and WP_092876105.1 and WP_092878283.1) or (WP_092876101.1 and WP_092876103.1 and WP_092876105.1 and WP_092878283.1)

204. L-tryptophan reversible transport via proton symport (periplasm)
   H+ [periplasm] + L-Tryptophan [periplasm] <=> H+ [cytosol] + L-Tryptophan [cytosol]
   Genes: WP_092875197.1 or WP_092876349.1

205. L-tyrosine reversible transport via proton symport (periplasm)
   H+ [periplasm] + L-Tyrosine [periplasm] <=> H+ [cytosol] + L-Tyrosine [cytosol]
   Genes: WP_092873749.1 or WP_092875197.1 or WP_092876349.1

206. Uracil transport in via proton symport (periplasm)
   H+ [periplasm] + Uracil [periplasm] => H+ [cytosol] + Uracil [cytosol]
   Genes: WP_092876032.1

207. Urea transport via facilitate diffusion (periplasm)
   Urea [periplasm] <=> Urea [cytosol]
   Genes: WP_092875384.1 or WP_092879280.1

208. Uridine transport in via proton symport (periplasm)
   H+ [periplasm] + Uridine [periplasm] <=> H+ [cytosol] + Uridine [cytosol]
   Genes: WP_092876186.1

209. L-valine reversible transport via proton symport (periplasm)
   H+ [periplasm] + L-Valine [periplasm] <=> H+ [cytosol] + L-Valine [cytosol]
   Genes: WP_092877912.1

210. Xanthine transport in via proton symport (periplasm)
   H+ [periplasm] + Xanthine [periplasm] => H+ [cytosol] + Xanthine [cytosol]
   Genes: WP_092879100.1

211. L-arginine transport via ABC system (periplasm), EC 3.6.3.21
   ATP [cytosol] + H2O [cytosol] + L-Arginine [periplasm] => ADP [cytosol] + L-Arginine [cytosol] + H+ [cytosol] + Phosphate [cytosol]
   Genes: (WP_092873875.1 and WP_092873878.1 and WP_092873881.1 and WP_092875144.1) or (WP_092877409.1 and WP_092877411.1 and WP_092877413.1 and WP_092877415.1) or (WP_092877411.1 and WP_092877413.1 and WP_092877415.1 and WP_092877595.1)

212. Arginine/agmatine antiport (periplasm)
   Agmatine [cytosol] + L-Arginine [periplasm] <=> L-Arginine [cytosol] + Agmatine [periplasm]
   Genes: WP_092878211.1

213. L-arginine transport out via proton antiport (cytoplasm to periplasm)
   L-Arginine [cytosol] + H+ [periplasm] => H+ [cytosol] + L-Arginine [periplasm]
   Genes: WP_092875643.1

214. Lysine/Cadaverine antiporter (periplasm)
   1,5-Diaminopentane [cytosol] + H+ [periplasm] + L-Lysine [periplasm] => H+ [cytosol] + L-Lysine [cytosol] + 1,5-Diaminopentane [periplasm]
   Genes: WP_092875452.1

215. L-lysine transport out via proton antiport (cytoplasm to periplasm)
   L-Lysine [cytosol] + H+ [periplasm] => H+ [cytosol] + L-Lysine [periplasm]
   Genes: WP_092874393.1 or WP_092875643.1

216. L-lysine transport via ABC system (periplasm), EC 3.6.3.21
   ATP [cytosol] + H2O [cytosol] + L-Lysine [periplasm] => ADP [cytosol] + H+ [cytosol] + L-Lysine [cytosol] + Phosphate [cytosol]
   Genes: (WP_092877409.1 and WP_092877411.1 and WP_092877413.1 and WP_092877415.1) or (WP_092877411.1 and WP_092877413.1 and WP_092877415.1 and WP_092877595.1)

217. L-lysine transport in via proton symport (periplasm)
   H+ [periplasm] + L-Lysine [periplasm] => H+ [cytosol] + L-Lysine [cytosol]
   Genes: WP_092877514.1

218. L-cysteine export via ABC system (cytoplasm to periplasm), EC 3.6.3.21
   ATP [cytosol] + L-Cysteine [cytosol] + H2O [cytosol] => ADP [cytosol] + H+ [cytosol] + Phosphate [cytosol] + L-Cysteine [periplasm]
   Genes: WP_092873914.1 and WP_092873917.1

219. L-cysteine uptake via ABC system (periplasm), EC 3.6.3.21
   ATP [cytosol] + H2O [cytosol] + L-Cysteine [periplasm] => ADP [cytosol] + L-Cysteine [cytosol] + H+ [cytosol] + Phosphate [cytosol]
   Genes: WP_092879381.1 and WP_092879384.1 and WP_092879402.1

220. L-cysteine export via facilitated transport
   L-Cysteine [cytosol] => L-Cysteine [periplasm]
   Genes: WP_092878275.1

221. D-arabinose transport via proton symport (periplasm)
   H+ [periplasm] + D Arabinose [periplasm] => H+ [cytosol] + D Arabinose [cytosol]
   Genes: WP_092877266.1

222. D-arabinose transport via proton antiport (periplasm)
   H+ [periplasm] + D Arabinose [cytosol] => H+ [cytosol] + D Arabinose [periplasm]
   Genes: WP_092875056.1 or WP_092876411.1

223. Formate transport via proton symport (uptake only, periplasm)
   Formate [periplasm] + H+ [periplasm] => Formate [cytosol] + H+ [cytosol]
   Genes: WP_092873947.1

224. Formate transport via diffusion (cytoplasm to periplasm)
   Formate [cytosol] => Formate [periplasm]
   Genes: WP_092873947.1

225. Glutathione export via ABC system (cytoplasm to periplasm)
   ATP [cytosol] + Reduced glutathione [cytosol] + H2O [cytosol] => ADP [cytosol] + H+ [cytosol] + Phosphate [cytosol] + Reduced glutathione [periplasm]
   Genes: WP_092877824.1 or (WP_092873914.1 and WP_092873917.1)

226. Reduced glutathione via ABC system (periplasm)
   ATP [cytosol] + H2O [cytosol] + Reduced glutathione [periplasm] => ADP [cytosol] + Reduced glutathione [cytosol] + H+ [cytosol] + Phosphate [cytosol]
   Genes: WP_092873838.1 and WP_092873842.1 and WP_092873845.1 and WP_092875136.1

227. Melibiose transport in via symport (periplasm)
   H+ [periplasm] + Melibiose [periplasm] => H+ [cytosol] + Melibiose [cytosol]

228. Melibiose transport in via antiport (periplasm)
   Melibiose [cytosol] + H+ [periplasm] => H+ [cytosol] + Melibiose [periplasm]
   Genes: WP_092875056.1

229. Succinate transport via proton symport (2 H) (periplasm)
   2 H+ [periplasm] + Succinate [periplasm] => 2 H+ [cytosol] + Succinate [cytosol]
   Genes: WP_092878745.1

230. Tartrate/succinate antiporter (periplasm)
   Succinate [cytosol] + L-tartrate [periplasm] <=> L-tartrate [cytosol] + Succinate [periplasm]
   Genes: WP_092874443.1

231. L-threonine efflux transport via proton antiport (periplasm)
   L-Threonine [cytosol] + H+ [periplasm] => H+ [cytosol] + L-Threonine [periplasm]
   Genes: WP_092873802.1 or WP_092878676.1

232. L-threonine  via sodium symport (periplasm)
   Sodium [periplasm] + L-Threonine [periplasm] => Sodium [cytosol] + L-Threonine [cytosol]
   Genes: WP_092876861.1